XMP biosynthesis via de novo pathway in Chondromyces apiculatus DSM 436

Class: Purine metabolism. Proteins placed by automatic annotation (unreviewed entries).

Sub-pathway: XMP from IMP
Step 1 of 1: IMP dehydrogenase (EC 1.1.1.205). Genes: guaB (CAP_7478, A0A017SYW8)
  IMP + NAD(+) + H2O = XMP + NADH + H(+) [RHEA:11708]
